CTP biosynthesis via de novo pathway in Pseudogemmobacter humi

Class: Pyrimidine metabolism. Proteins placed by automatic annotation (unreviewed entries).

Sub-pathway: UDP from UMP (UMPK route)
Step 1 of 1: UMP kinase (EC 2.7.4.22). Genes: pyrH (XINFAN_02966, A0A3P5XRK3)
  UMP + ATP = UDP + ADP [RHEA:24400]

Sub-pathway: CTP from UDP
Step 2 of 2: CTP synthase (glutamine hydrolyzing) (EC 6.3.4.2). Genes: pyrG (XINFAN_03058, A0A3P5XJA0)
  UTP + L-glutamine + ATP + H2O = CTP + L-glutamate + ADP + phosphate + 2 H(+) [RHEA:26426]
  UTP + NH4(+) + ATP = CTP + ADP + phosphate + 2 H(+) [RHEA:16597]
  L-glutamine + H2O = L-glutamate + NH4(+) [RHEA:15889]
